Organism: Lachancea lanzarotensis. Proteins placed by automatic annotation (unreviewed entries).

Other members. Genes: LALA0_S02e01112g (A0A0C7MLY4), LALA0_S05e07866g (A0A0C7MRM2), LALA0_S06e03136g (A0A0C7MS29), LALA0_S01e13740g (A0A0C7MTD7), LALA0_S08e01772g (A0A0C7MU22), LALA0_S09e00562g (A0A0C7MUZ2), LALA0_S09e02806g (A0A0C7MV63), LALA0_S01e06128g (A0A0C7N137), LALA0_S05e03906g (A0A0C7N2Y1), LALA0_S05e05248g (A0A0C7N339), LALA0_S01e12750g (A0A0C7N511), LALA0_S02e07228g (A0A0C7N6T6), LALA0_S06e03114g (A0A0C7N856), LALA0_S03e06898g (A0A0C7N889), LALA0_S06e00474g (A0A0C7NAX4)

Pathway: protein ubiquitination (protein modification) in Lachancea lanzarotensis.
